Organism: Beta vulgaris subsp. vulgaris
Source: MapMan bin assignment (MapMan store resource 534)

Genes assigned to this bin (1):
- bv9_205650_wqwm

MapMan bin: Protein homeostasis > ubiquitin-proteasome system > N-degron pathways > Arg/N-degron pathway > Arg/N-recognin activities > type-I-residues E3 ubiquitin ligase (PRT6)
Identifier: 19.2.1.2.2.1
Parent bin: Protein homeostasis > ubiquitin-proteasome system > N-degron pathways > Arg/N-degron pathway > Arg/N-recognin activities
